Protein glycosylation in Pyrobaculum neutrophilum V24Sta

Class: Protein modification. Proteins placed by automatic annotation (unreviewed entries).

Other members. Genes: Tneu_1689 (B1YAG2)
